A KEGG organism pathway
Organism: Saliniradius amylolyticus (Prokaryotes > Bacteria > other Gammaproteobacteria > Saliniradius)
Projected from a reference pathway through KEGG orthologs, so not all of it need apply to this organism.

[Reaction sequence 1]
Step 1: Acetyl-CoA + Oxaloacetate <=> Citrate. Citrate + CoA <=> Acetyl-CoA + H2O + Oxaloacetate (R00351, EC 2.3.3.1, 2.3.3.5). Catalysed by citrate synthase: gltA (HMF8227_01277); 2-methylcitrate synthase: prpC (HMF8227_00162).
Step 2: Citrate <=> cis-Aconitate. Citrate <=> cis-Aconitate + H2O (R01325, EC 4.2.1.3). Catalysed by aconitate hydratase: HMF8227_00615; aconitate hydratase 2 / 2-methylisocitrate dehydratase: acnB (HMF8227_02441).
Step 3: cis-Aconitate <=> Isocitrate. Isocitrate <=> cis-Aconitate + H2O (R01900, EC 4.2.1.3). Catalysed by aconitate hydratase: HMF8227_00615; aconitate hydratase 2 / 2-methylisocitrate dehydratase: acnB.
Step 4: Isocitrate => Glyoxylate. Isocitrate <=> Succinate + Glyoxylate (R00479, EC 4.1.3.1). Catalysed by isocitrate/methylisocitrate lyase: aceA (HMF8227_00787).
Step 5: Acetyl-CoA + Glyoxylate <=> (S)-Malate. (S)-Malate + CoA <=> Acetyl-CoA + H2O + Glyoxylate (R00472, EC 2.3.3.9). Catalysed by malate synthase: aceB (HMF8227_00785).
Step 6: (S)-Malate <=> Oxaloacetate. (S)-Malate + NAD+ <=> Oxaloacetate + NADH + H+ (R00342, EC 1.1.1.37). Catalysed by malate dehydrogenase: HMF8227_02601.

[Further reactions]
  Acetyl-CoA => Acetoacetyl-CoA. 2 Acetyl-CoA <=> CoA + Acetoacetyl-CoA (R00238, EC 2.3.1.9). Catalysed by acetyl-CoA C-acetyltransferase: atoB (HMF8227_00690), HMF8227_01315.
  2-Phosphoglycolate => Glycolate. 2-Phosphoglycolate + H2O <=> Glycolate + Orthophosphate (R01334, EC 3.1.3.18). Catalysed by phosphoglycolate phosphatase: HMF8227_01557.
  Glycine => L-Serine. 5,10-Methylenetetrahydrofolate + Glycine + H2O <=> Tetrahydrofolate + L-Serine (R00945, EC 2.1.2.1). Catalysed by glycine hydroxymethyltransferase: glyA (HMF8227_00923).
  Hydroxypyruvate => D-Glycerate. D-Glycerate + NAD+ <=> Hydroxypyruvate + NADH + H+ (R01388, EC 1.1.1.29). Catalysed by glycerate dehydrogenase: HMF8227_01888.
  D-Glycerate => 3-Phospho-D-glycerate. ATP + D-Glycerate <=> ADP + 3-Phospho-D-glycerate (R01514, EC 2.7.1.31). Catalysed by D-glycerate 3-kinase: glyK (HMF8227_02715).
  Glycine => Ammonia. Glycine + Tetrahydrofolate + NAD+ <=> 5,10-Methylenetetrahydrofolate + Ammonia + CO2 + NADH + H+ (R01221, EC 1.4.1.27). Catalysed by glycine cleavage system P protein (glycine dehydrogenase): gldC (HMF8227_00643); dihydrolipoyl dehydrogenase: pdhD (HMF8227_02448); glycine cleavage system T protein (aminomethyltransferase): gcvT (HMF8227_00641); glycine cleavage system H protein: HMF8227_00642.
  Glycolate <=> Glyoxylate. Glycolate + NAD+ <=> Glyoxylate + NADH + H+ (R00717, EC 1.1.1.29). Catalysed by glycerate dehydrogenase: HMF8227_01888.
  L-Glutamate => L-Glutamine. ATP + L-Glutamate + Ammonia <=> ADP + Orthophosphate + L-Glutamine (R00253, EC 6.3.1.2). Catalysed by glutamine synthetase: glnA (HMF8227_00143).
  Acetate => Acetyl-CoA. ATP + Acetate + CoA <=> AMP + Diphosphate + Acetyl-CoA (R00235, EC 6.2.1.1). Catalysed by acetyl-CoA synthetase: acsS (HMF8227_01265).
  4-Hydroxy-2-oxoglutarate <=> Pyruvate + Glyoxylate (R00470, EC 4.1.3.42). Catalysed by 2-dehydro-3-deoxyphosphogluconate aldolase / (4S)-4-hydroxy-2-oxoglutarate aldolase: HMF8227_01664.
  N-Formylderivatives => Formate. 10-Formyltetrahydrofolate + H2O <=> Formate + Tetrahydrofolate (R00944, EC 3.5.1.10). Catalysed by formyltetrahydrofolate deformylase: purU (HMF8227_00481).

[Compounds on the reference map, across all species]
Oxygen; CO2; Ammonia; Pyruvate; Acetyl-CoA; L-Glutamate; 2-Oxoglutarate; Hydrogen peroxide; Acetate; Oxaloacetate; Glycine; Succinate; Glyoxylate; Formate; L-Glutamine; L-Serine; Succinyl-CoA; Propanoyl-CoA; Glycerone phosphate; Butanoyl-CoA; (S)-Malate; Citrate; Glycolate; Hydroxypyruvate; 3-Phospho-D-glycerate; Oxalate; D-Glycerate; Glycolaldehyde; Isocitrate; Oxalyl-CoA; Acetoacetyl-CoA; cis-Aconitate; meso-Tartaric acid; 2-Phospho-D-glycerate; (S)-Methylmalonyl-CoA; Formyl-CoA; Crotonoyl-CoA; Pentanoyl-CoA; (R,R)-Tartaric acid; Dihydroxyfumarate; 2-Phosphoglycolate; 4-Hydroxy-2-oxoglutarate; 2-Hydroxy-3-oxopropanoate; D-Ribulose 1,5-bisphosphate; (R)-Methylmalonyl-CoA; Ethylene glycol; Mesaconate; 3-Ethylmalate; 3-Oxalomalate; 3-Propylmalate; Formyl phosphate; 2-Hydroxy-3-oxoadipate; 2-Hydroxy-3-oxosuccinate; trans-2,3-Epoxysuccinate; (R)-3-Hydroxybutanoyl-CoA; L-threo-3-Methylaspartate; L-Malyl-CoA; L-erythro-3-Methylmalyl-CoA; 2-Methylfumaryl-CoA; N-Formylderivatives; (2S)-Ethylmalonyl-CoA; (2S)-Methylsuccinyl-CoA; (2R)-Ethylmalonyl-CoA; D-Ribulose 1-phosphate

The pathway described above: Glyoxylate and dicarboxylate metabolism - Saliniradius amylolyticus
KEGG pathway salh00630
Class: Metabolism > Carbohydrate metabolism

[Modules complete in this genome]
  Glyoxylate cycle (M00012)
  Glycine cleavage system (M00621)

[Related pathways]
  Glycolysis / Gluconeogenesis; Citrate cycle (TCA cycle); Pentose phosphate pathway; Ascorbate and aldarate metabolism; Fatty acid degradation; Purine metabolism; Alanine, aspartate and glutamate metabolism; Glycine, serine and threonine metabolism; Pyruvate metabolism; Carbon fixation by Calvin cycle; Vitamin B6 metabolism; Nitrogen metabolism
